Coenzyme A biosynthesis in Corallococcus exercitus

Class: Cofactor biosynthesis. Proteins placed by automatic annotation (unreviewed entries).

Sub-pathway: CoA from (R)-pantothenate
Step 1 of 5: pantothenate kinase (EC 2.7.1.33). Genes: coaA (HMI49_32590, A0A3A8H5J9), coaX (HMI49_39530, A0A3A8HWB0)
  (R)-pantothenate + ATP = (R)-4'-phosphopantothenate + ADP + H(+) [RHEA:16373]
Step 3 of 5: phosphopantothenoylcysteine decarboxylase (EC 4.1.1.36); phosphopantothenate--cysteine ligase (CTP) (EC 6.3.2.5). Genes: coaBC (HMI49_31565, A0A7Y4NUL5)
  N-[(R)-4-phosphopantothenoyl]-L-cysteine + H(+) = (R)-4'-phosphopantetheine + CO2 [RHEA:16793]
  (R)-4'-phosphopantothenate + L-cysteine + CTP = N-[(R)-4-phosphopantothenoyl]-L-cysteine + CMP + diphosphate + H(+) [RHEA:19397]
Step 4 of 5: pantetheine-phosphate adenylyltransferase (EC 2.7.7.3). Genes: coaD (HMI49_18000, A0A3A8I013), coaD (HMI49_41370, A0A3A8I457)
  (R)-4'-phosphopantetheine + ATP + H(+) = 3'-dephospho-CoA + diphosphate [RHEA:19801]
Step 5 of 5: dephospho-CoA kinase (EC 2.7.1.24). Genes: coaE (HMI49_12735, A0A7Y4NR33)
  3'-dephospho-CoA + ATP = ADP + CoA + H(+) [RHEA:18245]
